Organism: Brevundimonas variabilis. Proteins placed by automatic annotation (unreviewed entries).

Member: magnesium-protoporphyrin IX monomethyl ester (oxidative) cyclase (EC 1.14.13.81). Genes: acsF (GGR13_001658, A0A7W9CIC5)
  Mg-protoporphyrin IX 13-monomethyl ester + 3 NADPH + 3 O2 + 2 H(+) = 3,8-divinyl protochlorophyllide a + 3 NADP(+) + 5 H2O [RHEA:33235]
Other members. Genes: GGR13_000088 (A0A7W9CFD0)

Pathway: chlorophyll biosynthesis (porphyrin-containing compound metabolism) in Brevundimonas variabilis.
